A KEGG organism pathway
Organism: Xenorhabdus doucetiae (Prokaryotes > Bacteria > Enterobacteria > Xenorhabdus)
Derived from the reference map by orthology, which does not show that the pathway is active here.

Reaction sequence 1
(1) Pyruvate + Thiamin diphosphate => 2-(alpha-Hydroxyethyl)thiamine diphosphate. Pyruvate + Thiamin diphosphate <=> 2-(alpha-Hydroxyethyl)thiamine diphosphate + CO2 (R00014, EC 1.2.4.1). Catalysed by pyruvate dehydrogenase E1 component: aceE (XDD1_2996).
(2) 2-(alpha-Hydroxyethyl)thiamine diphosphate + Enzyme N6-(lipoyl)lysine <=> [Dihydrolipoyllysine-residue acetyltransferase] S-acetyldihydrolipoyllysine + Thiamin diphosphate (R03270, EC 1.2.4.1). Catalysed by pyruvate dehydrogenase E1 component: aceE.
(3) [Dihydrolipoyllysine-residue acetyltransferase] S-acetyldihydrolipoyllysine <=> Acetyl-CoA + Enzyme N6-(dihydrolipoyl)lysine. Acetyl-CoA + Enzyme N6-(dihydrolipoyl)lysine <=> CoA + [Dihydrolipoyllysine-residue acetyltransferase] S-acetyldihydrolipoyllysine (R02569, EC 2.3.1.12). Catalysed by pyruvate dehydrogenase E2 component (dihydrolipoyllysine-residue acetyltransferase): aceF (XDD1_2995).
* Alternative to steps 1-3: Pyruvate => Acetyl-CoA. Pyruvate + CoA + NAD+ <=> Acetyl-CoA + CO2 + NADH + H+ (R00209, EC 1.2.1.104). Catalysed by pyruvate dehydrogenase E1 component: aceE; dihydrolipoyl dehydrogenase: lpdA (XDD1_2994); pyruvate dehydrogenase E2 component (dihydrolipoyllysine-residue acetyltransferase): aceF.
(4) Enzyme N6-(dihydrolipoyl)lysine <=> Enzyme N6-(lipoyl)lysine. Enzyme N6-(dihydrolipoyl)lysine + NAD+ <=> Enzyme N6-(lipoyl)lysine + NADH + H+ (R07618, EC 1.8.1.4). Catalysed by dihydrolipoyl dehydrogenase: lpdA.

Reaction sequence 2
(1) Acetyl-CoA <=> Acetyl phosphate. Acetyl-CoA + Orthophosphate <=> CoA + Acetyl phosphate (R00230, EC 2.3.1.8). Catalysed by phosphate acetyltransferase: pta (XDD1_2604).
(2) Acetyl phosphate <=> Acetate. ATP + Acetate <=> ADP + Acetyl phosphate (R00315, EC 2.7.2.1). Catalysed by acetate kinase: ackA (XDD1_2603).

Further reactions
* (S)-Malate <=> Pyruvate + CO2. (S)-Malate + NADP+ <=> Pyruvate + CO2 + NADPH + H+ (R00216, EC 1.1.1.40). Catalysed by malate dehydrogenase (oxaloacetate-decarboxylating)(NADP+): maeB (XDD1_2405).
* Oxaloacetate <=> (S)-Malate. (S)-Malate + NAD+ <=> Oxaloacetate + NADH + H+ (R00342, EC 1.1.1.37). Catalysed by malate dehydrogenase: mdh (XDD1_0455).
* Phosphoenolpyruvate => Pyruvate. ATP + Pyruvate <=> ADP + Phosphoenolpyruvate (R00200, EC 2.7.1.40). Catalysed by pyruvate kinase: pykF (XDD1_1850), pykA (XDD1_2074).
* Acetyl phosphate => Acetate. Acetyl phosphate + H2O <=> Acetate + Orthophosphate (R00317, EC 3.6.1.7). Catalysed by acylphosphatase: acyP (XDD1_1638).
* Acetyl-CoA + Formate <=> Pyruvate. Acetyl-CoA + Formate <=> CoA + Pyruvate (R00212, EC 2.3.1.54). Catalysed by formate C-acetyltransferase: pflB (XDD1_1566).
* Acetate <=> Acetyl adenylate. ATP + Acetate <=> Diphosphate + Acetyl adenylate (R00316, EC 6.2.1.1). Catalysed by acetyl-CoA synthetase: acs (XDD1_0061).
* Acetyl adenylate <=> Acetyl-CoA. Acetyl adenylate + CoA <=> AMP + Acetyl-CoA (R00236, EC 6.2.1.1). Catalysed by acetyl-CoA synthetase: acs.
* (S)-Malate <=> Pyruvate. (S)-Malate + NAD+ <=> Pyruvate + CO2 + NADH + H+ (R00214, EC 1.1.1.38). Catalysed by malate dehydrogenase (oxaloacetate-decarboxylating): sfcA (XDD1_1441).
* Acetyl-CoA => Malonyl-CoA. ATP + Acetyl-CoA + HCO3- <=> ADP + Orthophosphate + Malonyl-CoA (R00742, EC 6.4.1.2). Catalysed by acetyl-CoA carboxylase, biotin carboxylase subunit: accC (XDD1_3558); acetyl-CoA carboxylase carboxyl transferase subunit alpha: accA (XDD1_3290); acetyl-CoA carboxylase carboxyl transferase subunit beta: accD (XDD1_2653); acetyl-CoA carboxylase biotin carboxyl carrier protein: accB (XDD1_3557); acetyl-CoA/propionyl-CoA/long-chain acyl-CoA carboxylase, biotin carboxylase, biotin carboxyl carrier protein: bccA (XDD1_3596).
* Pyruvate <=> (R)-Lactate. (R)-Lactate + Quinone <=> Pyruvate + Hydroquinone (R11591, EC 1.1.5.12). Catalysed by D-lactate dehydrogenase (quinone): dld (XDD1_2515).
* (R)-Lactate <=> Pyruvate. (R)-Lactate + NAD+ <=> Pyruvate + NADH + H+ (R00704, EC 1.1.1.28). Catalysed by D-lactate dehydrogenase (quinone): dld; D-lactate dehydrogenase: ldhA (XDD1_2096).
* Phosphoenolpyruvate => Pyruvate. Nucleoside triphosphate + Pyruvate <=> NDP + Phosphoenolpyruvate (R02320, EC 2.7.1.40). Catalysed by pyruvate kinase: pykF, pykA.
* (S)-Malate <=> Fumarate. (S)-Malate <=> Fumarate + H2O (R01082, EC 4.2.1.2). Catalysed by fumarate hydratase, class II: fumC (XDD1_2180).
* Fumarate => Succinate. Quinone + Succinate <=> Hydroquinone + Fumarate (R02164, EC 1.3.5.1). Catalysed by succinate dehydrogenase flavoprotein subunit: frdA (XDD1_3590); succinate dehydrogenase iron-sulfur subunit: frdB (XDD1_3591); succinate dehydrogenase subunit C: frdC (XDD1_3592).
* (S)-Lactate => Pyruvate. (S)-Lactate + 2 Ferricytochrome c <=> Pyruvate + 2 Ferrocytochrome c + 2 H+ (R00196, EC 1.1.2.3). Catalysed by L-lactate dehydrogenase (cytochrome): lldD (XDD1_1709).
* Acetaldehyde <=> Acetyl-CoA. Acetaldehyde + CoA + NAD+ <=> Acetyl-CoA + NADH + H+ (R00228, EC 1.2.1.10). Catalysed by acetaldehyde dehydrogenase / alcohol dehydrogenase: adhE (XDD1_2236).
* Acetaldehyde <=> Acetate. Acetaldehyde + NAD+ + H2O <=> Acetate + NADH + H+ (R00710, EC 1.2.1.3). Catalysed by aldehyde dehydrogenase (NAD+): aldA (XDD1_3133).
* Ethanol <=> Acetaldehyde. Ethanol + NAD+ <=> Acetaldehyde + NADH + H+ (R00754, EC 1.1.1.1). Catalysed by S-(hydroxymethyl)glutathione dehydrogenase / alcohol dehydrogenase: frmA (XDD1_2291); acetaldehyde dehydrogenase / alcohol dehydrogenase: adhE; alcohol dehydrogenase: yiaY (XDD1_1520).
* (R)-S-Lactoylglutathione => (R)-Lactate. (R)-S-Lactoylglutathione + H2O <=> Glutathione + (R)-Lactate (R01736, EC 3.1.2.6). Catalysed by hydroxyacylglutathione hydrolase: gloB (XDD1_0980), ycbL (XDD1_1589).
* (R)-Lactaldehyde <=> Methylglyoxal. (R)-Lactaldehyde + NAD+ <=> Methylglyoxal + NADH + H+ (R02527, EC 1.1.1.79). Catalysed by glyoxylate/hydroxypyruvate reductase: ghrA (XDD1_2018).
* (R)-S-Lactoylglutathione <=> Methylglyoxal. (R)-S-Lactoylglutathione <=> Glutathione + Methylglyoxal (R02530, EC 4.4.1.5). Catalysed by lactoylglutathione lyase: gloA (XDD1_1861).

Other genes on the map
* XDD1_2091: conserved protein of unknown function [K29029; EC 5.3.2.2]

The pathway described above: Pyruvate metabolism - Xenorhabdus doucetiae
KEGG pathway xdo00620
Class: Metabolism > Carbohydrate metabolism

Modules complete in this genome
* Phosphate acetyltransferase-acetate kinase pathway, acetyl-CoA => acetate (M00579)
* CAM (Crassulacean acid metabolism), dark (M00168)
* Pyruvate oxidation, pyruvate => acetyl-CoA (M00307)
